# Nitrogen metabolism - Methylobacterium brachiatum
KEGG pathway mbrc00910
Organism: Methylobacterium brachiatum (Prokaryotes > Bacteria > Alphaproteobacteria > Methylobacterium)
The steps and any description are KEGG's general ones. This genome's genes are matched to them by orthology.
Only part of this genome's gene assignments is listed here.
Class: Metabolism > Energy metabolism

[Reactions]
- HCO3- + Cyanate => Carbamate. Cyanate + H+ + HCO3- <=> CO2 + Carbamate (R03546, EC 4.2.1.104). Catalysed by cyanate lyase: cynS (EBB05_20070).
